# Histidine metabolism - Entomomonas sp. E2T0
KEGG pathway ento00340
Organism: Entomomonas sp. E2T0 (Prokaryotes > Bacteria > other Gammaproteobacteria > Entomomonas)
Derived from the reference map by orthology, which does not show that the pathway is active here.
Only part of this genome's gene assignments is listed here.
Class: Metabolism > Amino acid metabolism

## Histidine biosynthesis, PRPP => histidine (module M00026, complete in this genome)
1. 5-Phospho-alpha-D-ribose 1-diphosphate <=> 1-(5-Phospho-D-ribosyl)-ATP. 1-(5-Phospho-D-ribosyl)-ATP + Diphosphate <=> ATP + 5-Phospho-alpha-D-ribose 1-diphosphate (R01071, EC 2.4.2.17). Catalysed by ATP phosphoribosyltransferase: hisG (MTZ49_14970).
2. 1-(5-Phospho-D-ribosyl)-ATP => Phosphoribosyl-AMP. Reaction R04035.
3. Phosphoribosyl-AMP => 5-(5-Phospho-D-ribosylaminoformimino)-1-(5-phosphoribosyl)-imidazole-4-carboxamide. Phosphoribosyl-AMP + H2O <=> 5-(5-Phospho-D-ribosylaminoformimino)-1-(5-phosphoribosyl)-imidazole-4-carboxamide (R04037, EC 3.5.4.19). Catalysed by phosphoribosyl-AMP cyclohydrolase: hisI (MTZ49_06310).
4. 5-(5-Phospho-D-ribosylaminoformimino)-1-(5-phosphoribosyl)-imidazole-4-carboxamide <=> N-(5'-Phospho-D-1'-ribulosylformimino)-5-amino-1-(5''-phospho-D-ribosyl)-4-imidazolecarboxamide (R04640, EC 5.3.1.16). Catalysed by phosphoribosylformimino-5-aminoimidazole carboxamide ribotide isomerase: hisA (MTZ49_03620).
5. N-(5'-Phospho-D-1'-ribulosylformimino)-5-amino-1-(5''-phospho-D-ribosyl)-4-imidazolecarboxamide => D-erythro-1-(Imidazol-4-yl)glycerol 3-phosphate. N-(5'-Phospho-D-1'-ribulosylformimino)-5-amino-1-(5''-phospho-D-ribosyl)-4-imidazolecarboxamide + L-Glutamine <=> D-erythro-1-(Imidazol-4-yl)glycerol 3-phosphate + 1-(5'-Phosphoribosyl)-5-amino-4-imidazolecarboxamide + L-Glutamate (R04558, EC 4.3.2.10). Catalysed by imidazole glycerol-phosphate synthase subunit HisF: hisF (MTZ49_03625); imidazole glycerol-phosphate synthase subunit HisH: hisH (MTZ49_03615).
6. D-erythro-1-(Imidazol-4-yl)glycerol 3-phosphate => 3-(Imidazol-4-yl)-2-oxopropyl phosphate. D-erythro-1-(Imidazol-4-yl)glycerol 3-phosphate <=> 3-(Imidazol-4-yl)-2-oxopropyl phosphate + H2O (R03457, EC 4.2.1.19). Catalysed by imidazoleglycerol-phosphate dehydratase: hisB (MTZ49_03610).
7. 3-(Imidazol-4-yl)-2-oxopropyl phosphate <=> L-Histidinol phosphate. L-Histidinol phosphate + 2-Oxoglutarate <=> 3-(Imidazol-4-yl)-2-oxopropyl phosphate + L-Glutamate (R03243, EC 2.6.1.9). Catalysed by histidinol-phosphate aminotransferase: hisC (MTZ49_14960).
8. L-Histidinol phosphate => L-Histidinol. Reaction R03013.
9. L-Histidinol => L-Histidinal. L-Histidinol + NAD+ <=> L-Histidinal + NADH + H+ (R03012, EC 1.1.1.23). Catalysed by histidinol dehydrogenase: hisD (MTZ49_14965).
10. L-Histidinal => L-Histidine. L-Histidinal + H2O + NAD+ <=> L-Histidine + NADH + H+ (R01163, EC 1.1.1.23). Catalysed by histidinol dehydrogenase: hisD.

## Histidine degradation, histidine => N-formiminoglutamate => glutamate (module M00045, partly present)
1. L-Histidine => Urocanate. Reaction R01168.
2. Urocanate => 4-Imidazolone-5-propanoate. 4-Imidazolone-5-propanoate <=> Urocanate + H2O (R02914, EC 4.2.1.49). Catalysed by urocanate hydratase: hutU (MTZ49_13505).
3. 4-Imidazolone-5-propanoate => N-Formimino-L-glutamate. 4-Imidazolone-5-propanoate + H2O <=> N-Formimino-L-glutamate (R02288, EC 3.5.2.7). Catalysed by imidazolonepropionase: hutI (MTZ49_13480).
4. N-Formimino-L-glutamate => N-Formyl-L-glutamate. Reaction R02286.
5. N-Formyl-L-glutamate => L-Glutamate. Reaction R00525.
Alternative to steps 4-5: N-Formimino-L-glutamate => L-Glutamate. N-Formimino-L-glutamate + H2O <=> L-Glutamate + Formamide (R02285, EC 3.5.3.8). Catalysed by formiminoglutamase: hutG (MTZ49_13485).

## Modules complete in this genome
Histidine biosynthesis, PRPP => histidine (M00026)
